A KEGG organism pathway
Organism: Mycobacterium basiliense (Prokaryotes > Bacteria > Actinomycetota > Mycobacterium)
The steps and any description are KEGG's general ones. This genome's genes are matched to them by orthology.

## Reactions
Sedoheptulose 7-phosphate <=> D-glycero-beta-D-manno-Heptose 7-phosphate (R05645, EC 5.3.1.28). Catalysed by D-sedoheptulose 7-phosphate isomerase: gmhA (MB901379_01679).
Sedoheptulose 7-phosphate <=> D-glycero-alpha-D-manno-Heptose 7-phosphate (R09769, EC 5.3.1.28). Catalysed by D-sedoheptulose 7-phosphate isomerase: gmhA.

This pathway is Lipopolysaccharide biosynthesis - Mycobacterium basiliense.
KEGG pathway mbai00540
Class: Metabolism > Glycan biosynthesis and metabolism
